fatty acid elongation -- saturated in Zymoseptoria brevis
Subsystem of Zymoseptoria_brevis_gca_000966595.ASM96659v1-M-810.5470989025257 (icakin/zt-temperature-prothioconazole), a genome-scale metabolic model of Zymoseptoria brevis. It holds 14 reactions and 4 genes.
The model file names no subsystems; reactions are grouped by the subsystem or pathway that their identifiers have in BiGG, VMH, KEGG or MetaCyc, so a group may be only a fragment of its pathway.

reaction | equation | compartment | EC | gene rule | PMID
UF00026_C: 3-oxoacyl-[acyl-carrier-protein] reductase (1.1.1.100) | 3-oxo-decanoyl-[acp] + NADPH(4-) + H+ => (R)-3-hydroxy-decanoyl-[acp] + NADP(3-) | cytosol | 1.1.1.100 | KJX92359 or KJX98098 or KJX99297 | -
UF00028_C: 3-oxoacyl-[acyl-carrier-protein] reductase (1.1.1.100) | 3-oxo-dodecanoyl-[acp] + NADPH(4-) => (R)-3-hydroxy-dodecanoyl-[acp] + 2 H+ + NADP(3-) | cytosol | 1.1.1.100 | KJX92359 or KJX98098 or KJX99297 | -
UF00031_C: 3-oxoacyl-[acyl-carrier-protein] reductase (1.1.1.100) | 3-oxo-hexadecanoyl-[acp] + NADPH(4-) => (R)-3-hydroxy-palmitoyl-[acp] + 3 H+ + NADP(3-) | cytosol | 1.1.1.100 | KJX92359 or KJX98098 or KJX99297 | -
UF00034_C: 3-oxoacyl-[acyl-carrier-protein] reductase (1.1.1.100) | 3-oxo-stearoyl-[acp] + NADPH(4-) => (R)-3-hydroxy-stearoyl-[acp] + H+ + NADP(3-) | cytosol | 1.1.1.100 | KJX92359 or KJX98098 or KJX99297 | -
UF00036_C: 3-oxoacyl-[acyl-carrier-protein] reductase (1.1.1.100) | 3-oxo-tetradecanoyl-[acp] + NADPH(4-) => (R)-3-hydroxy-tetradecanoyl-[acp] + H+ + NADP(3-) | cytosol | 1.1.1.100 | KJX92359 or KJX98098 or KJX99297 | -
UF00037_C: 3-oxoacyl-[acyl-carrier-protein] reductase (1.1.1.100) | 3-oxo-hexanoyl-[acp] + NADPH(4-) + H+ => (R)-3-hydroxy-hexanoyl-[acp] + NADP(3-) | cytosol | 1.1.1.100 | KJX92359 or KJX98098 or KJX99297 | -
UF02102_C: 3-hydroxyacyl-[acyl-carrier-protein] dehydratase (4.2.1.59) | (R)-3-hydroxy-hexanoyl-[acp] + 2 H+ => H2O + (2E)-hexenoyl-[acp] | cytosol | 2.3.1.86, 4.2.1.59 | KJX94670 | -
UF00037_M: 3-oxoacyl-[acyl-carrier-protein] reductase (1.1.1.100) | 3-oxo-hexanoyl-[acp] + NADPH(4-) + H+ => (R)-3-hydroxy-hexanoyl-[acp] + NADP(3-) | mitochondrion | 1.1.1.100 | KJX92359 or KJX98098 or KJX99297 | -
UF02102_M: 3-hydroxyacyl-[acyl-carrier-protein] dehydratase (4.2.1.59) | (R)-3-hydroxy-hexanoyl-[acp] + 2 H+ => H2O + (2E)-hexenoyl-[acp] | mitochondrion | 2.3.1.86, 4.2.1.59 | KJX94670 | -
UF00038_C: 3-oxoacyl-[acyl-carrier-protein] reductase (1.1.1.100) | 3-oxo-octanoyl-[acp] + NADPH(4-) + H+ => (R)-3-hydroxy-octanoyl-[acp] + NADP(3-) | cytosol | 1.1.1.100 | KJX92359 or KJX98098 or KJX99297 | -
UF02103_C: 3-hydroxyacyl-[acyl-carrier-protein] dehydratase (4.2.1.59) | (R)-3-hydroxy-octanoyl-[acp] + 2 H+ => H2O + (2E)-octenoyl-[acp] | cytosol | 2.3.1.86, 4.2.1.59 | KJX94670 | -
UF02101_C: 3-hydroxyacyl-[acyl-carrier-protein] dehydratase (4.2.1.59) | (R)-3-hydroxy-butanoyl-[acp] + 2 H+ => (2E)-butenoyl-[acp] + H2O | cytosol | 2.3.1.86, 4.2.1.59 | KJX94670 | -
UF02104_C: 3-hydroxyacyl-[acyl-carrier-protein] dehydratase (4.2.1.59) | 3-hydroxyglutarate-methylester-[acp] => (2E)-glutarate-methylester-[acp] + H2O | cytosol | 2.3.1.86, 4.2.1.59 | KJX94670 | -
UF02105_C: 3-hydroxyacyl-[acyl-carrier-protein] dehydratase (4.2.1.59) | 3-hydroxypimelate-methylester-[acp] => (2E)-pimelate-methylester-[acp] + H2O | cytosol | 2.3.1.86, 4.2.1.59 | KJX94670 | -